# Photosynthesis > photophosphorylation > cytochrome b6/f complex > assembly > assembly factor (HCF153)

Organism: Acer truncatum
Source: MapMan bin assignment (PLAZA 5.0)

Genes assigned to this bin (1):
- Atru.chr11.2511

Identifier: 1.1.2.9.3
Parent bin: Photosynthesis > photophosphorylation > cytochrome b6/f complex > assembly
